EMBL GEMs Caldimicrobium thiodismutans TF1: genome-scale metabolic model of Caldimicrobium thiodismutans TF1
Built automatically with CarveMe from the RefSeq genome (Machado et al. 2018, PMID 30192979).

The model has 1187 reactions, 937 metabolites and 408 genes. Metabolites by compartment: cytosol 694, periplasm 142, extracellular space 101.
The model file names no subsystems; reactions are grouped by the subsystem or pathway that their identifiers have in BiGG, VMH, KEGG or MetaCyc, so a group may be only a fragment of its pathway.

Subsystems (reactions, genes):
- Glycerophospholipid metabolism: 124, 12
- Exchange and demand reactions: 101, 0
- Cofactor and Prosthetic Group Biosynthesis: 93, 71
- Cell Envelope Biosynthesis: 90, 22
- Transport, Inner Membrane: 78, 14
- Nucleotide Salvage Pathway: 75, 29
- Lipopolysaccharide Biosynthesis / Recycling: 52, 21
- Transport, Outer Membrane Porin: 44, 1
- Alternate Carbon Metabolism: 32, 23
- Membrane Lipid Metabolism: 32, 5
- Murein Recycling: 31, 12
- Arginine and proline metabolism: 31, 20
- Transport: 30, 16
- Inorganic Ion Transport and Metabolism: 26, 19
- Tyrosine, Tryptophan, and Phenylalanine Metabolism: 23, 25
- Transport, extracellular: 22, 8
- Purine and Pyrimidine Biosynthesis: 21, 22
- Valine, leucine, and isoleucine metabolism: 15, 11
- Glycolysis / Gluconeogenesis: 15, 13
- Folate Metabolism: 12, 8
- Oxidative Phosphorylation: 12, 8
- Cysteine Metabolism: 11, 12
- Vitamins and Cofactor Biosynthesis: 11, 9
- Threonine and Lysine Metabolism: 10, 10
- Histidine metabolism: 10, 8
- Amino Acid Metabolism: 9, 3
- Reactions with no subsystem: 9, 6
- Murein Biosynthesis: 9, 3
- Citric Acid Cycle: 7, 6
- Transport, Outer Membrane: 7, 1
- Energy Metabolism: 7, 9
- Pyruvate metabolism: 6, 3
- Nucleotide Metabolism: 6, 5
- Alanine and Aspartate Metabolism: 6, 8
- Amino acids and related molecules: 5, 4
- Pentose phosphate pathway: 5, 4
- 4 hydroxyphenylacetate catabolism: 4, 1
- Methionine Metabolism: 4, 2
- Aromatic Compound degradation: 4, 0
- Wood Ljungadhl Pathway: 4, 4
- Glycine and Serine Metabolism: 4, 2
- Nitrogen metabolism: 4, 3
- Tyrosine metabolism: 3, 1
- Riboflavin metabolism: 3, 3
- Lysine biosynthesis: 3, 1
- Central Metabolism: 3, 3
- NAD Metabolism: 3, 1
- Sulfur metabolism: 3, 0
- Lipids: 2, 1
- Fatty Acid Degradation: 2, 1
- Nucleotides and nucleic acids: 2, 1
- Nucleotides: 2, 2
- Tryptophan metabolism: 2, 1
- Purine metabolism: 2, 0
- Folate biosynthesis: 2, 1
- Fatty Acid Metabolism: 2, 0
- Glutamate metabolism: 2, 3
- Glyoxylate Metabolism: 2, 1
- Glyoxylate and dicarboxylate metabolism: 2, 0
- Methylglyoxal Metabolism: 2, 1
- Nitrite metabolism: 2, 2
- Carbohydrates and related molecules: 2, 0
- Biomass and maintenance functions: 2, 2
- Anaplerotic Reactions: 2, 4
- Pentose and glucuronate interconversions: 2, 0
- Glycine, serine, alanine, and threonine metabolism: 2, 1
- Aminosugars metabolism: 1, 0
- Thiamine metabolism: 1, 1
- Coenzymes and prosthetic groups: 1, 1
- IMP Biosynthesis: 1, 2
- Ubiquinone Biosynthesis: 1, 1
- ATP-driven transport: 1, 0
- ARG transport: 1, 0
- Secondary transporters: 1, 0
- Pyrimidine metabolism: 1, 1
- UTP/CTP de novo Synthesis: 1, 0
- Galactose metabolism: 1, 0
- Membrane Metabolism: 1, 0
- Glucan Metabolism: 1, 0
- Putative Transporters: 1, 0
- Glycerolipid metabolism: 1, 0
- Calvin cycle/Pentose phosphate pathway: 1, 0
- Other Amino Acid Metabolism: 1, 0
- Butanoate metabolism: 1, 0
- Channel-type facilitator: 1, 2
- Respiratory chain: 1, 0
- Fructose and mannose metabolism: 1, 1
- Photosynthesis: 1, 1
- Inositol phosphate metabolism: 1, 1
- Inositol Metabolism: 1, 0
- Nitrate Reduction Pathway: 1, 0
- Glutathione metabolism: 1, 1
- TCA cycle: 1, 2
- Alanine, aspartate and glutamate metabolism: 1, 1
- Oxidoreduction of electron transfer metabolites: 1, 0
- FUM transport: 1, 0
- Cofactor and Prosthetic Group Metabolism: 1, 3
- Aromatic Compounds Degradation, Toluene Pathway: 1, 0

Biomass reaction Biomass reaction: 0.000215957 10-Formyltetrahydrofolate + 0.497466 L-Alanine + 0.000215957 S-Adenosyl-L-methionine + 0.286451 L-Arginine + 0.233442 L-Asparagine + 0.233442 L-Aspartate + 52.4155 ATP + 0.00504062 Calcium + 0.00504062 Chloride + 0.000557809 Coenzyme A + 9.68419e-05 Co2+ + 0.129292 CTP + 0.000686609 Cu2+ + 0.0886878 L-Cysteine + 0.0253397 DATP + 0.0261638 DCTP + 0.0261638 DGTP + 0.0253397 DTTP + 0.000215957 Flavin adenine dinucleotide oxidized + 0.00650293 Fe2+ + 0.00756142 Fe3+ + 0.254849 L-Glutamine + 0.254849 L-Glutamate + 0.59329 Glycine + 0.208303 GTP + 47.0666 H2O + 0.0917461 L-Histidine + 0.281354 L-Isoleucine + 0.189029 Potassium + 0.436303 L-Leucine + 0.332324 L-Lysine + 0.148832 L-Methionine + 0.00840103 Magnesium + 0.000215957 5,10-Methylenetetrahydrofolate + 0.000669178 Mn2+ + 9.68419e-05 Menaquinol 8 + 0.00177318 Nicotinamide adenine dinucleotide + 0.000432883 Nicotinamide adenine dinucleotide phosphate + 0.179414 L-Phenylalanine + 0.214074 L-Proline + 0.000215957 Pyridoxal 5'-phosphate + 0.000215957 Riboflavin + 0.208977 L-Serine + 0.004201 Sulfate + 0.000215957 5,6,7,8-Tetrahydrofolate + 0.000215957 Thiamine diphosphate + 0.245675 L-Threonine + 0.0550478 L-Tryptophan + 0.133541 L-Tyrosine + 0.0968419 Undecaprenyl-diphospho-N-acetylmuramoyl-(N-acetylglucosamine)-L-ala-D-glu-meso-2,6-diaminopimeloyl-D-ala-D-ala + 0.139553 UTP + 0.409798 L-Valine + 0.000330231 Zinc => 52.2462 ADP + 52.2462 H+ + 52.242 Phosphate + 0.749462 Diphosphate